Organism: Phyllostachys edulis
Source: MapMan bin assignment (PLAZA 5.0)

Genes assigned to this bin (3):
- PH02Gene04798
- PH02Gene20837
- PH02Gene30733

MapMan bin: External stimuli response > temperature > heat response > organellar chaperone (Clp-p/Clp-m)
Identifier: 26.4.2.4
Parent bin: External stimuli response > temperature > heat response
